Synthesis of UDP-N-acetyl-glucosamine

Organism: Gallus gallus
Source: Reactome R-GGA-446210; GO: UDP-N-acetylglucosamine biosynthetic process (GO:0006048)

Inferred computationally, by protein orthology, from the curated human pathway; names of forms and residue numbers follow that pathway's proteins.

Part of: Synthesis of substrates in N-glycan biosythesis

Steps in order:

Reaction 1: NAGK dimer phosphorylates GlcNAc, GlcNGc to GlcNAc-6-P, GlcNGc-6-P
ATP + GlcNAc, GlcNGc => ADP + GlcNAc-6-P, GlcNGc-6-P + 2 H+
Location: cytosol
Catalysed by: NAGK dimer, N-acetylglucosamine kinase activity (EC 2.7.1.59)
Where:
  GlcNAc, GlcNGc = any of GlcNAc, GlcNGc
  GlcNAc = aldehydo-N-acetyl-D-glucosamine
  GlcNGc = N-glycoloyl-D-glucosamine
  GlcNAc-6-P, GlcNGc-6-P = any of GlcNGc-6-P, AcGlcN6P
  GlcNGc-6-P = N-glycoloyl-D-glucosamine 6-phosphate
  AcGlcN6P = N-acetyl-D-glucosamine 6-phosphate(2-)
  NAGK dimer = complex of 2 LOC107051359
References, PMID: 10824116, 21073341, 17010375
Followed by: step 2

Reaction 2: AMDHD2 hydrolyses GlcNGc-6-P to GlcN6P and CCA
H2O + GlcNGc-6-P => CCA + GlcN6P
Location: cytosol
Catalysed by: AMDHD2, N-acetylglucosamine-6-phosphate deacetylase activity (EC 3.5.1.25)
Where:
  CCA = cholate
  GlcN6P = alpha-D-glucosamine 6-phosphate(1-)
References, PMID: 21073341, 22692205
Followed by: step 4
Leads on, in another pathway, to: GNPDA1,2 hexamers deaminate GlcN6P to Fru(6)P (in Glycolysis)

Reaction 3: GFPT1,2 transfer an amino group from L-Gln to F6P to form GlcN6P
L-Gln + Fru(6)P => L-Glu + GlcN6P
Location: cytosol
Catalysed by: GFPT1,2, L-glutamine:D-fructose-6-phosphate transaminase (isomerizing) activity (EC 2.6.1.16)
Where:
  L-Gln = L-glutamine zwitterion
  Fru(6)P = beta-D-fructofuranose 6-phosphate(2-)
  L-Glu = L-glutamate(1-)
  GFPT1,2 = any of GFPT1, GFPT2
References, PMID: 21310273, 10198162, 1460020
Follows, from another pathway: GPI dimer isomerizes G6P (in Glycolysis)
Followed by: step 4
Leads on, in another pathway, to: GNPDA1,2 hexamers deaminate GlcN6P to Fru(6)P (in Glycolysis)

Reaction 4: Acetylation of glucosamine 6-phosphate to GlcNAc6P
Ac-CoA + GlcN6P => AcGlcN6P + H+ + CoA-SH
Location: cytosol
Catalysed by: 2xGNPNAT1, glucosamine 6-phosphate N-acetyltransferase activity (EC 2.3.1.4)
Where:
  Ac-CoA = acetyl-CoA(4-)
  CoA-SH = coenzyme A(4-)
  2xGNPNAT1 = complex of 2 GNPNAT1
References, PMID: 18675810
Followed by: step 5

Reaction 5: Isomerization of GlcNAc6P to GlcNAc1P
AcGlcN6P => AcGlcN1P
Location: cytosol
Catalysed by: PGM3, phosphoacetylglucosamine mutase activity (EC 5.4.2.3)
Where:
  AcGlcN1P = N-acetyl-alpha-D-glucosamine 1-phosphate(2-)
References, PMID: 12174217
Followed by: step 6

Reaction 6: GlcNAc1P is dephosphorylated to UDP-N-acetyl-glucosamine
UTP + AcGlcN1P + H+ => UDP-GlcNAc + PPi
Location: cytosol
Catalysed by: 2xUAP1, UDP-N-acetylglucosamine diphosphorylase activity (EC 2.7.7.23)
Where:
  UDP-GlcNAc = UDP-N-acetyl-alpha-D-glucosamine(2-)
  2xUAP1 = complex of 2 UAP1
References, PMID: 11707391
Leads on, in another pathway, to: HAS1,2,3 mediate the polymerization and export of HA (in Hyaluronan metabolism); Addition of N-acetyl-D-glucosamine to Dolichyl phosphate (in Biosynthesis of the N-glycan precursor (dolichol lipid-linked oligosaccharide, LLO) and transfer to a nascent protein)

Participating genes (7): AMDHD2, GFPT1, GFPT2, GNPNAT1, LOC107051359, PGM3, UAP1